Na+-translocating Fd:NADH oxidoreductase in Alkalimarinus coralli SCSIO 12638

Genome GCF_023650495.1 (Gammaproteobacteria); 6 of 6 orthologous groups present.

- RnfA, Na+-translocating ferredoxin:NAD+ oxidoreductase RNF, RnfA subunit (COG4657; EC 7.2.1.2): MY524_RS04680 (WP_250654742.1, 193 aa)
- RnfB, Na+-translocating ferredoxin:NAD+ oxidoreductase RNF, RnfB subunit (COG2878; EC 7.2.1.2): MY524_RS04685 (WP_250654743.1, 198 aa)
- RnfC, Na+-translocating ferredoxin:NAD+ oxidoreductase  RNF, RnfC subunit (COG4656; EC 7.2.1.2): MY524_RS04690 (WP_250654744.1, 687 aa)
- RnfD, Na+-translocating ferredoxin:NAD+ oxidoreductase  RNF, RnfD subunit (COG4658; EC 7.2.1.2): MY524_RS04695 (WP_256470526.1, 345 aa)
- RnfE, Na+-translocating ferredoxin:NAD+ oxidoreductase  RNF, RnfE subunit (COG4660; EC 7.2.1.2): MY524_RS04705 (WP_250654747.1, 237 aa)
- RnfG, Na+-translocating ferredoxin:NAD+ oxidoreductase RNF, RnfG subunit (COG4659; EC 7.2.1.2): MY524_RS04700 (WP_250654746.1, 221 aa)
